MapMan bin: Cell wall organisation > hemicellulose > arabinogalactan > modification > beta-1,3-galactosidase (GH43)
Species: Malus domestica
Database: MapMan bin assignment (PLAZA 5.0)
Identifier: 21.2.5.2.1
Parent bin: Cell wall organisation > hemicellulose > arabinogalactan > modification

Genes assigned to this bin (4):
- MD15G1297600
- MD15G1297500
- MD02G1186200
- MD02G1186100
